# Lipid metabolism > sphingolipid biosynthesis > glycosylinositol phosphorylceramide (GIPC) biosynthesis

Organism: Populus trichocarpa
Source: MapMan bin assignment (PLAZA 5.0)

Lipid metabolism > sphingolipid biosynthesis > glycosylinositol phosphorylceramide (GIPC) biosynthesis > inositol phosphorylceramide synthase (IPCS) (3):
- LOC7466949 (phosphatidylinositol:ceramide inositolphosphotransferase 1)
- LOC7478562 (phosphatidylinositol:ceramide inositolphosphotransferase 3)
- LOC7454972 (phosphatidylinositol:ceramide inositolphosphotransferase 1)

Lipid metabolism > sphingolipid biosynthesis > glycosylinositol phosphorylceramide (GIPC) biosynthesis > inositol phosphorylceramide glucuronosyltransferase (IPUT1) (1):
LOC7487719

Lipid metabolism > sphingolipid biosynthesis > glycosylinositol phosphorylceramide (GIPC) biosynthesis > GIPC mannosyltransferase (GMT1) (2):
- LOC7488010 (glycosylinositol phosphorylceramide mannosyl transferase 1)
- LOC7490339 (glycosylinositol phosphorylceramide mannosyl transferase 1)

Lipid metabolism > sphingolipid biosynthesis > glycosylinositol phosphorylceramide (GIPC) biosynthesis > GIPC N-acetylglucosamine transferase (GINT1) (2):
- LOC18101330 (glucosamine inositolphosphorylceramide transferase 1)
- LOC7468461 (glucosamine inositolphosphorylceramide transferase 1)

Identifier: 5.4.14
Parent bin: Lipid metabolism > sphingolipid biosynthesis
Child terms with annotated genes: Lipid metabolism > sphingolipid biosynthesis > glycosylinositol phosphorylceramide (GIPC) biosynthesis > inositol phosphorylceramide synthase (IPCS) (3); Lipid metabolism > sphingolipid biosynthesis > glycosylinositol phosphorylceramide (GIPC) biosynthesis > inositol phosphorylceramide glucuronosyltransferase (IPUT1) (1); Lipid metabolism > sphingolipid biosynthesis > glycosylinositol phosphorylceramide (GIPC) biosynthesis > GIPC mannosyltransferase (GMT1) (2); Lipid metabolism > sphingolipid biosynthesis > glycosylinositol phosphorylceramide (GIPC) biosynthesis > GIPC N-acetylglucosamine transferase (GINT1) (2)
